MapMan bin: DNA damage response > homologous recombination repair (HR) > BRCC DNA-damage response complex > component NBA1
Species: Oryza alta
Database: MapMan bin assignment (PLAZA 5.0)
Identifier: 14.3.2.5
Parent bin: DNA damage response > homologous recombination repair (HR) > BRCC DNA-damage response complex

Genes assigned to this bin (2):
- GWHGAZTO036941
- GWHGAZTO085833
